# A0A096MIT0
Organism: Rattus norvegicus (translated from human by orthology)
Evidence: text mining, prediction, high-throughput screens or automatic expansion of pathway diagrams; not curated as such by hand
Identifier: A0A096MIT0

Text-mined or predicted regulation:
Transcription factors without a cited paper, each regulates transcription of A0A096MIT0: A0A8I5ZMQ8, Egr1, Runx1 [PAZAR, DoRothEA confidence D]